L-glutamate biosynthesis IV

Organism: Phaseolus vulgaris
Source: CommonbeanCyc enzyme list, placed on PMN pathways by enzyme name (computationally predicted pathway/genome database)

Reactions in order:
1. L-glutamine + 2-oxoglutarate + NADH + H+ => 2 L-glutamate + NAD+ (EC 1.4.1.14; GLUTAMATE-SYNTHASE-NADH-RXN)
   enzyme: glutamate synthase, encoded by Phvul.001G076400, Phvul.009G053900

Genes (2): Phvul.001G076400, Phvul.009G053900

Identifier: GLUGLNSYN-PWY
Synonyms: L-glutamate biosynthesis from L-glutamine
Pathway class: L-glutamate Biosynthesis
Part of: ammonia assimilation cycle I
Linked pathways: L-glutamine -> L-glutamine biosynthesis I
Evidence in the reference record: author statement, computational

Summary (from the reference record of this pathway):
Glutamate synthase (glutamine-oxoglutarate aminotransferase, GOGAT) is an important enzyme involved in ammonia (nitrogen) assimilation. Arabidopsis, like many other plants, has both NADH-dependent and Ferredoxin-dependent GOGAT (Fd-GOGAT). The ferredoxin-dependent GOGAT is the predominant form found in Arabidopsis (glutamate biosynthesis V).
